EMBL GEMs Geodermatophilus obscurus DSM 43160: Tyrosine, Tryptophan, and Phenylalanine Metabolism
Organism: Geodermatophilus obscurus DSM 43160
19 reactions and 21 genes.
The model file names no subsystems; reactions are grouped by the subsystem or pathway that their identifiers have in BiGG, VMH, KEGG or MetaCyc, so a group may be only a fragment of its pathway.

- D-Erythrose 4-phosphate + H2O + Phosphoenolpyruvate → 2-Dehydro-3-deoxy-D-arabino-heptonate 7-phosphate + Phosphate in the cytosol. 3-deoxy-D-arabino-heptulosonate 7-phosphate synthetase (EC 2.5.1.54), encoded by WP_012949352.1 or WP_081449001.1.
- 2-Dehydro-3-deoxy-D-arabino-heptonate 7-phosphate → 3-Dehydroquinate + Phosphate in the cytosol. 3-dehydroquinate synthase (EC 4.2.3.4), encoded by WP_012949187.1.
- 3-Dehydroquinate → 3-Dehydroshikimate + H2O in the cytosol. 3-dehydroquinate dehydratase, irreversible (EC 4.2.1.10), encoded by WP_012949186.1.
- 3-Dehydroshikimate + H+ + NADPH ⇌ NADP+ + Shikimate in the cytosol. Shikimate dehydrogenase (EC 1.1.1.282), encoded by WP_012949191.1 or WP_049788570.1.
- ATP + Shikimate → ADP + H+ + Shikimate 5-phosphate in the cytosol. Shikimate kinase (EC 2.7.1.71), encoded by WP_012949188.1.
- Phosphoenolpyruvate + Shikimate 5-phosphate ⇌ 5-O-(1-Carboxyvinyl)-3-phosphoshikimate + Phosphate in the cytosol. 3-phosphoshikimate 1-carboxyvinyltransferase (EC 2.5.1.19), encoded by WP_012950183.1.
- 5-O-(1-Carboxyvinyl)-3-phosphoshikimate → Chorismate + Phosphate in the cytosol. Chorismate synthase (EC 4.2.3.5), encoded by WP_012949189.1.
- Chorismate + L-Glutamine → Anthranilate + L-Glutamate + H+ + Pyruvate in the cytosol. Anthranilate synthase (EC 4.1.3.27), encoded by WP_012949255.1.
- Anthranilate + 5-Phospho-alpha-D-ribose 1-diphosphate → Diphosphate + N-(5-Phospho-D-ribosyl)anthranilate in the cytosol. Anthranilate phosphoribosyltransferase (EC 2.4.2.18), encoded by WP_012949370.1.
- N-(5-Phospho-D-ribosyl)anthranilate → 1-(2-Carboxyphenylamino)-1-deoxy-D-ribulose 5-phosphate in the cytosol. Phosphoribosylanthranilate isomerase (irreversible) (EC 5.3.1.24), encoded by WP_012949267.1.
- 1-(2-Carboxyphenylamino)-1-deoxy-D-ribulose 5-phosphate + H+ → C'-(3-Indolyl)-glycerol 3-phosphate + CO2 + H2O in the cytosol. Indole-3-glycerol-phosphate synthase (EC 4.1.1.48), encoded by WP_012949253.1.
- C'-(3-Indolyl)-glycerol 3-phosphate + L-Serine → Glyceraldehyde 3-phosphate + H2O + L-Tryptophan in the cytosol. Tryptophan synthase (indoleglycerol phosphate) (EC 4.2.1.20), encoded by WP_012949250.1 and WP_012949251.1.
- C'-(3-Indolyl)-glycerol 3-phosphate → Glyceraldehyde 3-phosphate + Indole in the cytosol. Tryptophan synthase (indoleglycerol phosphate) (EC 4.2.1.20), encoded by WP_012949250.1 and WP_012949251.1.
- Indole + L-Serine → H2O + L-Tryptophan in the cytosol. Tryptophan synthase (indole) (EC 4.2.1.20), encoded by WP_081448835.1 or (WP_012949250.1 and WP_012949251.1).
- 2-Oxoglutarate + L-Phenylalanine ⇌ L-Glutamate + Phenylpyruvate in the cytosol. Phenylalanine transaminase (EC 2.6.1.9), encoded by WP_012950502.1 or WP_012951037.1.
- 2-Oxoglutarate + L-Tyrosine ⇌ 3-(4-Hydroxyphenyl)pyruvate + L-Glutamate in the cytosol. Tyrosine transaminase (EC 2.6.1.1, 2.6.1.5, 2.6.1.57), encoded by WP_012950502.1 or WP_012951037.1.
- Chorismate → Prephenate in the cytosol. Chorismate mutase (EC 5.4.99.5), encoded by WP_012949023.1.
- NAD+ + Prephenate → 3-(4-Hydroxyphenyl)pyruvate + CO2 + NADH in the cytosol. Prephenate dehydrogenase (EC 1.3.1.12), encoded by WP_012946689.1.
- H+ + Prephenate → CO2 + H2O + Phenylpyruvate in the cytosol. Prephenate dehydratase (EC 4.2.1.91), encoded by WP_012946512.1.